Bradi1g72150 targets
Brachypodium distachyon, PlantRegMap

Method: promoter motif matches that lie in conserved elements or pass the FunTFBS conservation filter

Targets with a functional binding site (FunTFBS) (23):
Bradi1g21416, Bradi1g35247, Bradi1g35990, Bradi1g36090, Bradi1g57885, Bradi1g64310, Bradi1g69277, Bradi2g07870, Bradi2g15802, Bradi2g17062, Bradi2g37800, Bradi2g45675, Bradi2g53740, Bradi3g14461, Bradi3g40320, Bradi3g45170, Bradi4g29021, Bradi4g29200, Bradi4g36405, Bradi4g36410, Bradi4g38090, Bradi4g43571, Bradi5g09480

Targets with a motif in a conserved element (76):
Bradi1g05721 Bradi1g05779 Bradi1g05799 Bradi1g14460 Bradi1g17335 Bradi1g21787 Bradi1g28571 Bradi1g28825 Bradi1g35592 Bradi1g38118 Bradi1g39204 Bradi1g39216 Bradi1g45812 Bradi1g46216 Bradi1g50170 Bradi1g53760 Bradi1g54290 Bradi1g57675 Bradi1g57677 Bradi1g58116 Bradi1g62061 Bradi1g68701 Bradi1g71637 Bradi1g72445 Bradi1g72470
Bradi1g72890 Bradi2g13075 Bradi2g13089 Bradi2g13650 Bradi2g14650 Bradi2g19580 Bradi2g20990 Bradi2g25910 Bradi2g36470 Bradi2g37135 Bradi2g42440 Bradi2g43367 Bradi2g51135 Bradi2g51160 Bradi2g52810 Bradi2g55070 Bradi2g56950 Bradi2g58040 Bradi3g02910 Bradi3g07721 Bradi3g11900 Bradi3g20385 Bradi3g27277 Bradi3g27281 Bradi3g27287
Bradi3g27318 Bradi3g36635 Bradi3g51550 Bradi3g56543 Bradi4g00240 Bradi4g03890 Bradi4g08059 Bradi4g15745 Bradi4g17694 Bradi4g19720 Bradi4g19727 Bradi4g27002 Bradi4g29675 Bradi4g29680 Bradi4g37052 Bradi4g39870 Bradi5g03590 Bradi5g05663 Bradi5g05668 Bradi5g09653 Bradi5g19000 Bradi5g22620 Bradi5g22770 Bradi5g23871 Bradi5g24050
Bradi5g26520
